Valine, leucine and isoleucine degradation in Neorhizobium galegae bv orientalis str HAMBI 540
Subsystem of EMBL GEMs Neorhizobium galegae bv orientalis str HAMBI 540, a genome-scale metabolic model of Neorhizobium galegae bv orientalis str HAMBI 540. It holds 7 reactions and 7 genes.
The model file names no subsystems; reactions are grouped by the subsystem or pathway that their identifiers have in BiGG, VMH, KEGG or MetaCyc, so a group may be only a fragment of its pathway.

1. 3-hydroxyacyl-CoA dehydratase (3-hydroxyisobutyryl-CoA) (mitochondria), EC 4.2.1.17
   H2O + 2-Methylprop-2-enoyl-CoA → (S)-3-Hydroxyisobutyryl-CoA  (cytosol)

2. 2 Methylprop 2 enoyl CoA  2 Methylbut 2 enoyl CoA, EC 4.2.1.17
   H2O + Trans-2-Methylbut-2-enoyl-CoA ⇌ (S)-3-Hydroxy-2-methylbutyryl-CoA  (cytosol)
   Genes: WP_038547642.1 or WP_041364903.1

3. 3 hydroxyacyl CoA dehydrogenase  2 Methylacetoacetyl CoA, EC 1.1.1.35
   Nicotinamide adenine dinucleotide + (S)-3-Hydroxy-2-methylbutyryl-CoA ⇌ H+ + Nicotinamide adenine dinucleotide - reduced + 2-Methyl-3-acetoacetyl-CoA  (cytosol)

4. 2-Methylacetyl-CoA thiolase, EC 2.3.1.9
   Coenzyme A + 2-Methyl-3-acetoacetyl-CoA → Acetyl-CoA + Propanoyl-CoA  (cytosol)
   Genes: WP_038591051.1

5. 2-oxoisovalerate dehydrogenase (acylating; 4-methyl-2-oxopentaoate), EC 1.2.1.25
   4-Methyl-2-oxopentanoate + Coenzyme A + Nicotinamide adenine dinucleotide → CO2 + Nicotinamide adenine dinucleotide - reduced + Isovaleryl-CoA  (cytosol)
   Genes: WP_037076923.1 and WP_038589084.1 and WP_038589085.1 and WP_038589087.1

6. 2-oxoisovalerate dehydrogenase (acylating; 3-methyl-2-oxobutanoate), EC 1.2.1.25
   3-Methyl-2-oxobutanoate + Coenzyme A + Nicotinamide adenine dinucleotide → CO2 + Nicotinamide adenine dinucleotide - reduced + Isobutyryl-CoA  (cytosol)
   Genes: WP_037076923.1 and WP_038589084.1 and WP_038589085.1 and WP_038589087.1

7. 2-oxoisovalerate dehydrogenase (acylating; 3-methyl-2-oxopentanoate), EC 1.2.1.25
   (S)-3-Methyl-2-oxopentanoate + Coenzyme A + Nicotinamide adenine dinucleotide → CO2 + Nicotinamide adenine dinucleotide - reduced + 2-Methylbutanoyl-CoA  (cytosol)
   Genes: WP_037076923.1 and WP_038589084.1 and WP_038589085.1 and WP_038589087.1

Genes: WP_038547642.1, WP_041364903.1, WP_038591051.1, WP_037076923.1, WP_038589084.1, WP_038589085.1, WP_038589087.1